Pathway: Nitrotoluene degradation - Herbaspirillum sp. meg3
KEGG pathway hee00633
Organism: Herbaspirillum sp. meg3 (Prokaryotes > Bacteria > Betaproteobacteria > Herbaspirillum)
Projected from a reference pathway through KEGG orthologs, so not all of it need apply to this organism.
Class: Metabolism > Xenobiotics biodegradation and metabolism

[Reactions]
Trinitrotoluene => 4-Hydroxylamino-2,6-dinitrotoluene. Trinitrotoluene + 2 NADPH + 2 H+ <=> 4-Hydroxylamino-2,6-dinitrotoluene + 2 NADP+ + H2O (R08014, EC 1.-.-.-). Catalysed by N-ethylmaleimide reductase: hmeg3_05140, hmeg3_05955, hmeg3_23400.
Trinitrotoluene => 4-Hydroxylamino-2,6-dinitrotoluene. Trinitrotoluene + 2 NADH + 2 H+ <=> 4-Hydroxylamino-2,6-dinitrotoluene + 2 NAD+ + H2O (R08017, EC 1.-.-.-). Catalysed by N-ethylmaleimide reductase: hmeg3_05140, hmeg3_05955, hmeg3_23400.
Trinitrotoluene => 2-Hydroxylamino-4,6-dinitrotoluene. Trinitrotoluene + 2 NADH + 2 H+ <=> 2-Hydroxylamino-4,6-dinitrotoluene + 2 NAD+ + H2O (R08042, EC 1.-.-.-). Catalysed by N-ethylmaleimide reductase: hmeg3_05140, hmeg3_05955, hmeg3_23400.
